Biotin biosynthesis in Colletotrichum gloeosporioides

Class: Cofactor biosynthesis. Proteins placed by automatic annotation (unreviewed entries).

Other members. Genes: GCG54_00009373 (A0A8H4C4J5), GCG54_00007214 (A0A8H4CNF6)
